Organism: Flavobacterium sandaracinum. Proteins placed by automatic annotation (unreviewed entries).

Member: UDP-3-O-(3-hydroxymyristoyl)glucosamine N-acyltransferase (EC 2.3.1.191). Genes: lpxD (E0F91_15425, A0A4R5CT36), lpxD (E0F91_03035, A0A4R5D6K8)
  a UDP-3-O-[(3R)-3-hydroxyacyl]-alpha-D-glucosamine + a (3R)-hydroxyacyl-[ACP] = a UDP-2-N,3-O-bis[(3R)-3-hydroxyacyl]-alpha-D-glucosamine + holo-[ACP] + H(+) [RHEA:53836]

Pathway: LPS lipid A biosynthesis (bacterial outer membrane biogenesis) in Flavobacterium sandaracinum.
